Organism: Oropetium thomaeum
Source: OthomaeumCyc enzyme list, placed on PMN pathways by enzyme name (computationally predicted pathway/genome database)

Reactions in order:
1. S-adenosyl-L-methionine + O-phosphoethanolamine => H+ + S-adenosyl-L-homocysteine + N-methylethanolamine phosphate (EC 2.1.1.103)
   enzyme: phosphoethanolamine N-methyltransferase, encoded by Oropetium_20150105_19873, Oropetium_20150105_03998, Oropetium_20150105_04002, Oropetium_20150105_16198, Oropetium_20150105_11510
2. S-adenosyl-L-methionine + N-methylethanolamine phosphate => H+ + N-dimethylethanolamine phosphate + S-adenosyl-L-homocysteine (EC 2.1.1.103)
   no enzyme is linked to this step in the database
3. S-adenosyl-L-methionine + N-dimethylethanolamine phosphate => H+ + phosphocholine + S-adenosyl-L-homocysteine (EC 2.1.1.103)
   no enzyme is linked to this step in the database
4. H+ + phosphocholine + CTP => CDP-choline + diphosphate (EC 2.7.7.15)
   enzyme: CTP:phosphocholine cytidylyltransferase, encoded by Oropetium_20150105_20174, Oropetium_20150105_18332, Oropetium_20150105_23180
5. a 1,2-diacyl-sn-glycerol + CDP-choline => a phosphatidylcholine + CMP + H+ (EC 2.7.8.2)
   enzyme: diacylglycerol cholinephosphotransferase, encoded by Oropetium_20150105_17207, Oropetium_20150105_14177, Oropetium_20150105_17484

Genes (11): Oropetium_20150105_19873, Oropetium_20150105_03998, Oropetium_20150105_04002, Oropetium_20150105_16198, Oropetium_20150105_11510, Oropetium_20150105_20174, Oropetium_20150105_18332, Oropetium_20150105_23180, Oropetium_20150105_17207, Oropetium_20150105_14177, Oropetium_20150105_17484

The pathway described above is: phosphatidylcholine biosynthesis II

Identifier: PWY4FS-2
Pathway class: Phosphatidylcholine Biosynthesis
Evidence in the reference record: experimental
References: PMID 11115895, 16666464, 16666397, 7998981

Summary (from the reference record of this pathway):
Phosphatidylcholine is one of the major constituents of membrane phospholipids (see superpathway of phospholipid biosynthesis II (plants)). The phosphatidylcholine biosynthetic pathways vary among different organisms. There are at least four alternative routes have been reported in plants. Two additional routes were reported in animals[PMID 438165] and bacteria[PMID 10858449]. 1) The Kennedy pathway (phosphatidylcholine biosynthesis I) depends on choline kinase and on the availability of choline. 2) The second pathway (depicted here) depends on three consecutive N-methylation steps that are carried out on phospho-bases, phosphoethanolamine, phospho-N-methylethanolamine, and phospho-N-dimethylethanolamine. 3) The third pathway (phosphatidylcholine biosynthesis III) depends on an initial N-methylation with phospho-base phosphoethanolamine, and followed by two downstream N-methylations on phosphatidyl-bases, phosphatidyl-N-methylethanolamine and phosphatidyl-N-dimethylethanolamine. In plants, phosphatidyl-N-methylethanolamine is believed to be derived from CDP-methylethanolamine, whereas in animals, it is a direct methylation product from phosphatidylethanolamine[PMID 438165]. 4) The forth pathway (phosphatidylcholine biosynthesis IV) depends on two N-methylations with phospho-base phosphoethanolamine and phospho-N-methylethanolamine, followed by a downstream N-methylation on phosphatidyl-base phosphatidyl-N-dimethylethanolamine. Radio tracer experiments with crude cell extracts suggested such a pathway in Lemna and carrot[PMID 16666464], but not in soybean. An Arabidopsis gene (AtNMT1) was isolated through functional complementation of a yeast mutant deficient in phosphatidylcholine. Assay of the AtNMT1 recombinant enzyme indicated that it catalyzes three sequential methylations of phosphoethanolamine to form phosphocholine[PMID 11115895].
